Lipoprotein biosynthesis (N-acyl transfer) in Propioniciclava flava

Class: Protein modification. Proteins placed by automatic annotation (unreviewed entries).

Member: apolipoprotein N-acyltransferase (EC 2.3.1.269). Genes: lnt (C1706_11750, A0A4Q2EEE3), lnt (C1706_01465, A0A4V1Q7R0)
  N-terminal S-1,2-diacyl-sn-glyceryl-L-cysteinyl-[lipoprotein] + a glycerophospholipid = N-acyl-S-1,2-diacyl-sn-glyceryl-L-cysteinyl-[lipoprotein] + a 2-acyl-sn-glycero-3-phospholipid + H(+) [RHEA:48228]
